Organism: Ophiocordyceps polyrhachis-furcata BCC 54312. Proteins placed by automatic annotation (unreviewed entries).

Sub-pathway: glycerone phosphate from glycerol (oxidative route)
Step 2 of 2: glycerone kinase (EC 2.7.1.29); triokinase (EC 2.7.1.28). Genes: L249_6342 (A0A367L187)
  dihydroxyacetone + ATP = dihydroxyacetone phosphate + ADP + H(+) [RHEA:15773]
  D-glyceraldehyde + ATP = D-glyceraldehyde 3-phosphate + ADP + H(+) [RHEA:13941]

Pathway: glycerol fermentation (polyol metabolism) in Ophiocordyceps polyrhachis-furcata BCC 54312.
